# Folate biosynthesis - Paenibacillus kribbensis
KEGG pathway pkb00790
Organism: Paenibacillus kribbensis (Prokaryotes > Bacteria > Bacilli > Paenibacillus)
Projected from a reference pathway through KEGG orthologs, so not all of it need apply to this organism.
Class: Metabolism > Metabolism of cofactors and vitamins

Tetrahydrofolate biosynthesis, GTP => THF (module M00126, complete in this genome):
(1) GTP => Formamidopyrimidine nucleoside triphosphate. GTP + H2O <=> Formamidopyrimidine nucleoside triphosphate (R00428, EC 3.5.4.16). Catalysed by GTP cyclohydrolase IA: B4V02_21510; GTP cyclohydrolase IB: B4V02_14060.
(2) Formamidopyrimidine nucleoside triphosphate => 2,5-Diaminopyrimidine nucleoside triphosphate. Formamidopyrimidine nucleoside triphosphate + H2O <=> 2,5-Diaminopyrimidine nucleoside triphosphate + Formate (R05046, EC 3.5.4.16). Catalysed by GTP cyclohydrolase IA: B4V02_21510; GTP cyclohydrolase IB: B4V02_14060.
(3) 2,5-Diaminopyrimidine nucleoside triphosphate <=> 2,5-Diamino-6-(5'-triphosphoryl-3',4'-trihydroxy-2'-oxopentyl)-amino-4-oxopyrimidine (R05048, EC 3.5.4.16). Catalysed by GTP cyclohydrolase IA: B4V02_21510; GTP cyclohydrolase IB: B4V02_14060.
(4) 2,5-Diamino-6-(5'-triphosphoryl-3',4'-trihydroxy-2'-oxopentyl)-amino-4-oxopyrimidine => 7,8-Dihydroneopterin 3'-triphosphate. 7,8-Dihydroneopterin 3'-triphosphate + H2O <=> 2,5-Diamino-6-(5'-triphosphoryl-3',4'-trihydroxy-2'-oxopentyl)-amino-4-oxopyrimidine (R04639, EC 3.5.4.16). Catalysed by GTP cyclohydrolase IA: B4V02_21510; GTP cyclohydrolase IB: B4V02_14060.
(5) 7,8-Dihydroneopterin 3'-triphosphate => Dihydroneopterin phosphate. Reaction R04638. No gene is listed for this step.
(6) Dihydroneopterin phosphate => 7,8-Dihydroneopterin. Reaction R04621. No gene is listed for this step.
Alternative to steps 5-6: 7,8-Dihydroneopterin 3'-triphosphate => 7,8-Dihydroneopterin. 7,8-Dihydroneopterin 3'-triphosphate + 3 H2O <=> 7,8-Dihydroneopterin + 3 Orthophosphate (R04620, EC 3.1.3.1). Catalysed by alkaline phosphatase: B4V02_18175, B4V02_10865.
(7) 7,8-Dihydroneopterin => 6-(Hydroxymethyl)-7,8-dihydropterin. 7,8-Dihydroneopterin <=> Glycolaldehyde + 6-(Hydroxymethyl)-7,8-dihydropterin (R03504, EC 4.1.2.25). Catalysed by 7,8-dihydroneopterin aldolase/epimerase/oxygenase: B4V02_24890.
(8) 6-(Hydroxymethyl)-7,8-dihydropterin => 6-Hydroxymethyl-7,8-dihydropterin diphosphate. ATP + 6-(Hydroxymethyl)-7,8-dihydropterin <=> AMP + 6-Hydroxymethyl-7,8-dihydropterin diphosphate (R03503, EC 2.7.6.3). Catalysed by 2-amino-4-hydroxy-6-hydroxymethyldihydropteridine diphosphokinase: B4V02_24885.
(9) From the product of step 7: 6-(Hydroxymethyl)-7,8-dihydropterin => Dihydropteroate. 6-(Hydroxymethyl)-7,8-dihydropterin + 4-Aminobenzoate <=> Dihydropteroate + H2O (R03066, EC 2.5.1.15). Catalysed by dihydropteroate synthase: B4V02_24895.
(10) From the product of step 8: 6-Hydroxymethyl-7,8-dihydropterin diphosphate => Dihydropteroate. 6-Hydroxymethyl-7,8-dihydropterin diphosphate + 4-Aminobenzoate <=> Diphosphate + Dihydropteroate (R03067, EC 2.5.1.15). Catalysed by dihydropteroate synthase: B4V02_24895.
(11) Dihydropteroate => Dihydrofolate. ATP + Dihydropteroate + L-Glutamate <=> ADP + Orthophosphate + Dihydrofolate (R02237, EC 6.3.2.12, 6.3.2.17). Catalysed by dihydrofolate synthase / folylpolyglutamate synthase: B4V02_05970.
(12) Dihydrofolate <=> Tetrahydrofolate. Tetrahydrofolate + NAD+ <=> Dihydrofolate + NADH + H+ (R00936, EC 1.5.1.3). Catalysed by dihydrofolate reductase: B4V02_11530. Alternatively: Tetrahydrofolate + NADP+ <=> Dihydrofolate + NADPH + H+ (R00939, EC 1.5.1.3). Catalysed by dihydrofolate reductase: B4V02_11530.

PreQ1 biosynthesis, GTP => 7-Aminomethyl-7-deazaguanine (module M00988, complete in this genome):
(1) GTP => Formamidopyrimidine nucleoside triphosphate. Reaction R00428 (B4V02_21510, B4V02_14060), as in step 1 of module M00126.
(2) Formamidopyrimidine nucleoside triphosphate => 2,5-Diaminopyrimidine nucleoside triphosphate. Reaction R05046 (B4V02_21510, B4V02_14060), as in step 2 of module M00126.
(3) 2,5-Diaminopyrimidine nucleoside triphosphate => 2,5-Diamino-6-(5'-triphosphoryl-3',4'-trihydroxy-2'-oxopentyl)-amino-4-oxopyrimidine. Reaction R05048 (B4V02_21510, B4V02_14060), as in step 3 of module M00126.
(4) 2,5-Diamino-6-(5'-triphosphoryl-3',4'-trihydroxy-2'-oxopentyl)-amino-4-oxopyrimidine => 7,8-Dihydroneopterin 3'-triphosphate. Reaction R04639 (B4V02_21510, B4V02_14060), as in step 4 of module M00126.
(5) 7,8-Dihydroneopterin 3'-triphosphate => 6-Carboxy-5,6,7,8-tetrahydropterin. 7,8-Dihydroneopterin 3'-triphosphate + H2O <=> 6-Carboxy-5,6,7,8-tetrahydropterin + Acetaldehyde + Triphosphate (R09959, EC 4.1.2.50). Catalysed by 6-pyruvoyltetrahydropterin/6-carboxytetrahydropterin synthase: B4V02_19545.
(6) 6-Carboxy-5,6,7,8-tetrahydropterin => 7-Carboxy-7-carbaguanine. 6-Carboxy-5,6,7,8-tetrahydropterin <=> 7-Carboxy-7-carbaguanine + Ammonia (R10002, EC 4.3.99.3). Catalysed by 7-carboxy-7-deazaguanine synthase: B4V02_19550.
(7) 7-Carboxy-7-carbaguanine => 7-Cyano-7-carbaguanine. 2 ATP + Ammonia + 7-Carboxy-7-carbaguanine <=> 2 AMP + 2 Diphosphate + 7-Cyano-7-carbaguanine (R09978, EC 6.3.4.20). Catalysed by 7-cyano-7-deazaguanine synthase: B4V02_19540.
(8) 7-Cyano-7-carbaguanine => 7-Aminomethyl-7-carbaguanine. 7-Aminomethyl-7-carbaguanine + 2 NADP+ <=> 7-Cyano-7-carbaguanine + 2 NADPH + 2 H+ (R07605, EC 1.7.1.13). Catalysed by 7-cyano-7-deazaguanine reductase: B4V02_19555.

Molybdenum cofactor biosynthesis, GTP => molybdenum cofactor (module M00880, complete in this genome):
(1) GTP => (8S)-3',8-Cyclo-7,8-dihydroguanosine 5'-triphosphate. GTP + S-Adenosyl-L-methionine + Reduced acceptor <=> (8S)-3',8-Cyclo-7,8-dihydroguanosine 5'-triphosphate + 5'-Deoxyadenosine + L-Methionine + Acceptor (R09394, EC 4.1.99.22). Catalysed by GTP 3',8-cyclase: B4V02_07495, B4V02_07950.
(2) (8S)-3',8-Cyclo-7,8-dihydroguanosine 5'-triphosphate => Precursor Z. (8S)-3',8-Cyclo-7,8-dihydroguanosine 5'-triphosphate + H2O <=> Precursor Z + Diphosphate (R11372, EC 4.6.1.17). Catalysed by cyclic pyranopterin monophosphate synthase: B4V02_19000.
(3) Precursor Z => Molybdopterin. Precursor Z + 2 Thiocarboxy-[sulfur-carrier protein] <=> Molybdopterin + 2 Sulfur-carrier protein (R09395, EC 2.8.1.12). Catalysed by molybdopterin synthase catalytic subunit: B4V02_07485; MoaE-MoaD fusion protein: B4V02_07965.
(4) Molybdopterin => Adenylated molybdopterin. ATP + Molybdopterin <=> Diphosphate + Adenylated molybdopterin (R09726, EC 2.7.7.75). Catalysed by molybdopterin adenylyltransferase: B4V02_14910; molybdopterin adenylyltransferase: B4V02_18995.
(5) Adenylated molybdopterin => Molybdoenzyme molybdenum cofactor. Adenylated molybdopterin + Molybdate <=> Molybdoenzyme molybdenum cofactor + AMP + H2O (R09735, EC 2.10.1.1). Catalysed by molybdopterin molybdotransferase: B4V02_11660.

Further reactions:
GTP => 2,5-Diamino-6-(5-phospho-D-ribosylamino)pyrimidin-4(3H)-one. GTP + 4 H2O <=> Formate + 2,5-Diamino-6-(5-phospho-D-ribosylamino)pyrimidin-4(3H)-one + 2 Orthophosphate (R00425, EC 3.5.4.25). Catalysed by GTP cyclohydrolase II: B4V02_03610; 3,4-dihydroxy 2-butanone 4-phosphate synthase / GTP cyclohydrolase II: B4V02_10275.
7,8-Dihydroneopterin 3'-triphosphate => 6-Pyruvoyltetrahydropterin. 7,8-Dihydroneopterin 3'-triphosphate <=> 6-Pyruvoyltetrahydropterin + Triphosphate (R04286, EC 4.2.3.12). Catalysed by 6-pyruvoyltetrahydropterin/6-carboxytetrahydropterin synthase: B4V02_19545.
7,8-Dihydroneopterin => 7,8-Dihydroxanthopterin. 7,8-Dihydroneopterin + Oxygen <=> 7,8-Dihydroxanthopterin + Formate + Glycolaldehyde (R11037, EC 1.13.11.81). Catalysed by 7,8-dihydroneopterin aldolase/epimerase/oxygenase: B4V02_24890.
7,8-Dihydroneopterin <=> 7,8-Dihydromonapterin (R11073, EC 5.1.99.8). Catalysed by 7,8-dihydroneopterin aldolase/epimerase/oxygenase: B4V02_24890.
Dihydrofolate <=> Folate. Dihydrofolate + NAD+ <=> Folate + NADH + H+ (R02235, EC 1.5.1.3). Catalysed by dihydrofolate reductase: B4V02_11530.
Folate => Tetrahydrofolate. Tetrahydrofolate + 2 NAD+ <=> Folate + 2 NADH + 2 H+ (R00937, EC 1.5.1.3). Catalysed by dihydrofolate reductase: B4V02_11530.
Tetrahydrofolate <=> THF-L-glutamate. ATP + Tetrahydrofolate + L-Glutamate <=> ADP + Orthophosphate + THF-L-glutamate (R00942, EC 6.3.2.17). Catalysed by dihydrofolate synthase / folylpolyglutamate synthase: B4V02_05970.
Folate => Tetrahydrofolate. Tetrahydrofolate + 2 NADP+ <=> Folate + 2 NADPH + 2 H+ (R00940, EC 1.5.1.3). Catalysed by dihydrofolate reductase: B4V02_11530.
Dihydrofolate <=> Folate. Dihydrofolate + NADP+ <=> Folate + NADPH + H+ (R02236, EC 1.5.1.3). Catalysed by dihydrofolate reductase: B4V02_11530.
4a-Hydroxytetrahydrobiopterin => Dihydrobiopterin. 4a-Hydroxytetrahydrobiopterin <=> Dihydrobiopterin + H2O (R04734, EC 4.2.1.96). Catalysed by 4a-hydroxytetrahydrobiopterin dehydratase: B4V02_24715.
7,8-Dihydrobiopterin => Tetrahydrobiopterin. Tetrahydrobiopterin + NADP+ <=> 7,8-Dihydrobiopterin + NADPH + H+ (R11765, EC 1.5.1.3). Catalysed by dihydrofolate reductase: B4V02_11530.
Molybdoenzyme molybdenum cofactor => Guanylyl molybdenum cofactor. Molybdoenzyme molybdenum cofactor + GTP <=> Guanylyl molybdenum cofactor + Diphosphate (R11581, EC 2.7.7.77). Catalysed by molybdenum cofactor guanylyltransferase: B4V02_01835.
4-Amino-4-deoxychorismate => 4-Aminobenzoate. 4-Amino-4-deoxychorismate <=> 4-Aminobenzoate + Pyruvate (R05553, EC 4.1.3.38). Catalysed by 4-amino-4-deoxychorismate lyase: B4V02_24900.
Chorismate => 4-Amino-4-deoxychorismate. Chorismate + 2 L-Glutamine + H2O <=> 4-Amino-4-deoxychorismate + 2 L-Glutamate + Ammonia (R12939, EC 2.6.1.123). Catalysed by 4-amino-4-deoxychorismate synthase (2-amino-4-deoxychorismate-forming) component II: B4V02_24905; 4-amino-4-deoxychorismate synthase (2-amino-4-deoxychorismate-forming) component I: B4V02_24910.
THF-polyglutamate <=> THF-polyglutamate. ATP + THF-polyglutamate(n) + L-Glutamate <=> ADP + Orthophosphate + THF-polyglutamate(n+1) (R04241, EC 6.3.2.17). Catalysed by dihydrofolate synthase / folylpolyglutamate synthase: B4V02_05970.

Modules complete in this genome:
Tetrahydrofolate biosynthesis, GTP => THF (M00126)
Molybdenum cofactor biosynthesis, GTP => molybdenum cofactor (M00880)
PreQ1 biosynthesis, GTP => 7-Aminomethyl-7-deazaguanine (M00988)
